Organism: Grimontia hollisae CIP 101886. Proteins placed by automatic annotation (unreviewed entries).

Member: chorismate lyase (EC 4.1.3.40). Genes: ubiC (VHA_000558, D0I493)
  chorismate = 4-hydroxybenzoate + pyruvate [RHEA:16505]
Member: 4-hydroxybenzoate polyprenyltransferase (EC 2.5.1.39). Genes: ubiA (VHA_000557, D0I492)
  all-trans-octaprenyl diphosphate + 4-hydroxybenzoate = 4-hydroxy-3-(all-trans-octaprenyl)benzoate + diphosphate [RHEA:27782]
Member: 2-methoxy-6-polyprenyl-1,4-benzoquinol methylase (EC 2.1.1.201); demethylmenaquinone methyltransferase (EC 2.1.1.163). Genes: ubiE (VHA_000207, D0I376)
  a 2-methoxy-6-(all-trans-polyprenyl)benzene-1,4-diol + S-adenosyl-L-methionine = a 5-methoxy-2-methyl-3-(all-trans-polyprenyl)benzene-1,4-diol + S-adenosyl-L-homocysteine + H(+) [RHEA:28286]
  a 2-demethylmenaquinol + S-adenosyl-L-methionine = a menaquinol + S-adenosyl-L-homocysteine + H(+) [RHEA:42640]
Member: 3-demethylubiquinol 3-O-methyltransferase (EC 2.1.1.64); 2-polyprenyl-6-hydroxyphenol methylase (EC 2.1.1.222). Genes: ubiG (VHA_001446, D0I6S7)
  a 3-demethylubiquinol + S-adenosyl-L-methionine = a ubiquinol + S-adenosyl-L-homocysteine + H(+) [RHEA:44380]
  a 3-(all-trans-polyprenyl)benzene-1,2-diol + S-adenosyl-L-methionine = a 2-methoxy-6-(all-trans-polyprenyl)phenol + S-adenosyl-L-homocysteine + H(+) [RHEA:31411]
Other members. Genes: ubiB (VHA_000205, D0I374), ubiJ (VHA_000206, D0I375), VHA_000591 (D0I4C6), ubiK (VHA_000613, D0I4E8), VHA_000672 (D0I4K7), VHA_000673 (D0I4K8), VHA_001698 (D0I7H4), ubiT (VHA_001856, D0I7Y2), ubiU (VHA_001858, D0I7Y4), ubiV (VHA_001859, D0I7Y5)

Pathway: ubiquinone biosynthesis (cofactor biosynthesis) in Grimontia hollisae CIP 101886.
